One subsystem of Path2Models BMID000000142031, a genome-scale metabolic model of Mycobacterium canettii (strain CIPT 140010059): 16 reactions and 19 genes.
The model assigns no subsystems; reactions are grouped by the KEGG pathway of their KEGG reaction, so a group may be only a fragment of its pathway. Arrows are two-way because the pipeline did not curate directions.

1. O3-acetyl-L-serine:hydrogen-sulfide 2-amino-2-carboxyethyltransferase, EC 2.5.1.47, 2.5.1.49, 2.5.1.65, 4.2.99.8
   acetate + L-cysteine zwitterion <=> O-acetyl-L-serine zwitterion + hydrogen sulfide  (intracellular)
   Genes: cysK2 [MCAN_08501] or cysM [MCAN_13541] or cysK [MCAN_23661] or cds1 [MCAN_37051] or MetaCyc_GJCJ_861_MONOMER or MetaCyc_GJCJ_2384_MONOMER
   KEGG R00897

2. acetyl-CoA:L-serine O-acetyltransferase, EC 2.3.1.30
   CoA + O-acetyl-L-serine zwitterion <=> acetyl-CoA(4-) + L-serine  (intracellular)
   Genes: cysE [MCAN_23671] or MetaCyc_GJCJ_2385_MONOMER
   KEGG R00586

3. O4-succinyl-L-homoserine:hydrogen sulfide S-(3-amino-3-carboxypropyl)transferase, EC 2.5.1.-, 2.5.1.48, 4.2.99.9
   O-succinyl-L-homoserinate(1-) + hydrogen sulfide <=> homocysteine zwitterion + succinate(2-)  (intracellular)
   Genes: MCAN_RS02040 [MCAN_03931]
   KEGG R01288

4. Taurine, 2-oxoglutarate:O2 oxidoreductase (sulfite-forming), EC 1.14.11.17
   CO(2) + ammonioacetaldehyde + succinate(2-) + HSO(3)(-) <=> 2-oxoglutarate + taurine + dioxygen  (intracellular)
   Genes: MCAN_RS18035 [MCAN_34301]
   KEGG R05320

5. Sulfite:oxygen oxidoreductase, EC 1.8.3.1
   H2O + dioxygen + HSO(3)(-) <=> H(+) + hydrogen peroxide + sulfate  (intracellular)
   Genes: MCAN_RS09275 [MCAN_17721]
   KEGG R00533

6. ATP:sulfate adenylyltransferase, EC 2.7.7.4
   H(+) + ATP + sulfate <=> diphosphate(3-) + adenosine 5'-phosphosulfate  (intracellular)
   Genes: cysD [MCAN_13011] or cysC [MCAN_13021] or MetaCyc_GJCJ_1310_MONOMER
   KEGG R00529

7. ATP:adenylylsulfate 3'-phosphotransferase, EC 2.7.1.25
   H(+) + 3'-phosphoadenosine-5'-phosphosulfate + ADP <=> adenosine 5'-phosphosulfate + ATP  (intracellular)
   Genes: cysC [MCAN_13021] or cysQ [MCAN_21551] or MetaCyc_GJCJ_1310_MONOMER
   KEGG R00509

8. 3'-Phospho-5'-adenylyl sulfate 3'-phosphohydrolase, EC 3.1.3.7
   H2O + 3'-phosphoadenosine-5'-phosphosulfate <=> adenosine 5'-phosphosulfate + phosphate  (intracellular)
   Genes: cysQ [MCAN_21551] or cysC [MCAN_13021]
   KEGG R00508

9. ADP:sulfate adenylyltransferase, EC 2.7.7.5
   H(+) + sulfate + ADP <=> adenosine 5'-phosphosulfate + phosphate  (intracellular)
   Genes: cysD [MCAN_13011] or cysC [MCAN_13021]
   KEGG R00530

10. Adenylylsulfate sulfohydrolase, EC 3.6.2.1
   H2O + adenosine 5'-phosphosulfate <=> 2 H(+) + AMP + sulfate  (intracellular)
   Genes: cysD [MCAN_13011] or cysC [MCAN_13021]
   KEGG R00531

11. Sulfite:ferricytochrome-c oxidoreductase, EC 1.8.2.1
   H2O + 2 ferricytochrome c + HSO(3)(-) <=> 2 H(+) + 2 ferrocytochrome c + sulfate  (intracellular)
   Genes: MCAN_RS09275 [MCAN_17721]
   KEGG R00528

12. Hydrogen-sulfide:ferredoxin oxidoreductase, EC 1.8.7.1
   8 H(+) + 3 reduced ferredoxin + HSO(3)(-) <=> 3 oxidized ferredoxin + 3 H2O + hydrogen sulfide  (intracellular)
   Genes: sirA [MCAN_24231]
   KEGG R00859

13. hydrogen-sulfide:NADP+ oxidoreductase, EC 1.8.1.2, 1.8.2.2
   3 H2O + 3 NADP(+) + hydrogen sulfide <=> 3 H(+) + 3 NADPH + HSO(3)(-)  (intracellular)
   Genes: sirA [MCAN_24231]
   KEGG R00858

14. adenosine 3',5'-bisphosphate,sulfite:oxidized-thioredoxin oxidoreductase (3'-phosphoadenosine-5'-phosphosulfate -forming), EC 1.8.4.8
   H(+) + thioredoxin disulfide + adenosine 3',5'-bisphosphate + HSO(3)(-) <=> thioredoxin + 3'-phosphoadenosine-5'-phosphosulfate  (intracellular)
   Genes: MCAN_RS12710 [MCAN_24241]
   KEGG R02021

15. hydrogen-sulfide:acceptor oxidoreductase, EC 1.8.99.1
   3 H2O + hydrogen sulfide + an oxidized electron acceptor <=> 6 H(+) + AH2 + HSO(3)(-)  (intracellular)
   Genes: sirA [MCAN_24231]
   KEGG R00861

16. thiosulfate:cyanide sulfurtranserase, EC 2.8.1.1
   H(+) + hydrogen cyanide + trioxidosulfanidosulfate(1-) <=> H(+) + isothiocyanic acid + HSO(3)(-)  (intracellular)
   Genes: MetaCyc_GJCJ_825_MONOMER or MetaCyc_GJCJ_2331_MONOMER
   KEGG R01931

Subsystem: Sulfur metabolism